Steroid biosynthesis - Rhodamnia argentea (silver malletwood)
KEGG pathway rarg00100
Organism: Rhodamnia argentea (silver malletwood) (Eukaryotes > Plants > Eudicots > Myrtle family)
The steps and any description are KEGG's general ones. This genome's genes are matched to them by orthology.
Class: Metabolism > Lipid metabolism

Phytosterol biosynthesis, squalene 2,3-epoxide => campesterol/sitosterol (module M00917, complete in this genome):
(1) (S)-2,3-Epoxysqualene <=> Cycloartenol (R03200, EC 5.4.99.8). Catalysed by cycloartenol synthase: 115746638, 115749632, 115753077, 115753089.
(2) Cycloartenol => 24-Methylidenecycloartanol. Cycloartenol + S-Adenosyl-L-methionine <=> 24-Methylidenecycloartanol + S-Adenosyl-L-homocysteine (R07481, EC 2.1.1.41). Catalysed by sterol 24-C-methyltransferase: 115753046, 115753057.
(3) 24-Methylidenecycloartanol => 3beta-Hydroxy-4beta,14alpha-dimethyl-9beta,19-cyclo-5alpha-ergost-24(24(1))-en-4alpha-carboxylate. 24-Methylidenecycloartanol + 6 Ferrocytochrome b5 + 3 Oxygen + 6 H+ <=> 3beta-Hydroxy-4beta,14alpha-dimethyl-9beta,19-cyclo-5alpha-ergost-24(24(1))-en-4alpha-carboxylate + 6 Ferricytochrome b5 + 4 H2O (R12377, EC 1.14.18.10). Catalysed by plant 4,4-dimethylsterol C-4alpha-methyl-monooxygenase: 115729268, 115735737, 115736890, 115746508.
(4) 3beta-Hydroxy-4beta,14alpha-dimethyl-9beta,19-cyclo-5alpha-ergost-24(24(1))-en-4alpha-carboxylate => Cycloeucalenone. 3beta-Hydroxy-4beta,14alpha-dimethyl-9beta,19-cyclo-5alpha-ergost-24(24(1))-en-4alpha-carboxylate + NAD+ <=> Cycloeucalenone + NADH + CO2 + H+ (R12371, EC 1.1.1.418). Catalysed by plant 3beta-hydroxysteroid-4alpha-carboxylate 3-dehydrogenase: 115739197, 115741092.
(5) Cycloeucalenone => Cycloeucalenol. Reaction R12399. No gene is listed for this step.
(6) Cycloeucalenol <=> Obtusifoliol (R03775, EC 5.5.1.9). Catalysed by cycloeucalenol cycloisomerase: 115749463.
(7) Obtusifoliol => 4alpha-Methyl-5alpha-ergosta-8,14,24(28)-trien-3beta-ol. Obtusifoliol + 3 [Reduced NADPH---hemoprotein reductase] + 3 Oxygen <=> 4alpha-Methyl-5alpha-ergosta-8,14,24(28)-trien-3beta-ol + Formate + 3 [Oxidized NADPH---hemoprotein reductase] + 4 H2O (R05731, EC 1.14.14.154). Catalysed by sterol 14alpha-demethylase: 115753200.
(8) 4alpha-Methyl-5alpha-ergosta-8,14,24(28)-trien-3beta-ol => 4alpha-Methylfecosterol. 4alpha-Methyl-5alpha-ergosta-8,14,24(28)-trien-3beta-ol + NADPH + H+ <=> 4alpha-Methylfecosterol + NADP+ (R07483, EC 1.3.1.70). Catalysed by Delta14-sterol reductase: 115735082.
(9) 4alpha-Methylfecosterol <=> 24-Methylenelophenol (R07484, EC 5.3.3.5). Catalysed by cholestenol Delta-isomerase: 115745355, 115745370.
(10) 24-Methylenelophenol => 24-Ethylidenelophenol. S-Adenosyl-L-methionine + 24-Methylenelophenol <=> S-Adenosyl-L-homocysteine + 24-Ethylidenelophenol (R05776, EC 2.1.1.143). Catalysed by 24-methylenesterol C-methyltransferase: 115738682.
(11) 24-Ethylidenelophenol => 4alpha-Carboxy-stigmasta-7,24(24(1))-dien-3beta-ol. 24-Ethylidenelophenol + 6 Ferrocytochrome b5 + 3 Oxygen + 6 H+ <=> 4alpha-Carboxy-stigmasta-7,24(24(1))-dien-3beta-ol + 6 Ferricytochrome b5 + 4 H2O (R12379, EC 1.14.18.11). Catalysed by plant 4alpha-monomethylsterol monooxygenase: 115736566.
(12) 4alpha-Carboxy-stigmasta-7,24(24(1))-dien-3beta-ol => Avenastenone. 4alpha-Carboxy-stigmasta-7,24(24(1))-dien-3beta-ol + NAD+ <=> Avenastenone + NADH + CO2 + H+ (R12376, EC 1.1.1.418). Catalysed by plant 3beta-hydroxysteroid-4alpha-carboxylate 3-dehydrogenase: 115739197, 115741092.
(13) Avenastenone => Delta7-Avenasterol. Reaction R12401. No gene is listed for this step.
(14) Delta7-Avenasterol => 5-Dehydroavenasterol. Delta7-Avenasterol + 2 Ferrocytochrome b5 + Oxygen + 2 H+ <=> 5-Dehydroavenasterol + 2 Ferricytochrome b5 + 2 H2O (R07486, EC 1.14.19.20). Catalysed by Delta7-sterol 5-desaturase: 115745407.
(15) 5-Dehydroavenasterol <=> Isofucosterol (R07487, EC 1.3.1.21). Catalysed by 7-dehydrocholesterol reductase: 115752667.
(16) Isofucosterol => beta-Sitosterol. Isofucosterol + NADPH + H+ <=> beta-Sitosterol + NADP+ (R07488, EC 1.3.1.-). Catalysed by Delta24-sterol reductase: 115738300.
(17) From the product of step 9: 24-Methylenelophenol => 3beta-Hydroxyergosta-7,24(24(1))-dien-4alpha-carboxylate. 24-Methylenelophenol + 6 Ferrocytochrome b5 + 3 Oxygen + 6 H+ <=> 3beta-Hydroxyergosta-7,24(24(1))-dien-4alpha-carboxylate + 6 Ferricytochrome b5 + 4 H2O (R12378, EC 1.14.18.11). Catalysed by plant 4alpha-monomethylsterol monooxygenase: 115736566.
(18) 3beta-Hydroxyergosta-7,24(24(1))-dien-4alpha-carboxylate => Episterone. 3beta-Hydroxyergosta-7,24(24(1))-dien-4alpha-carboxylate + NAD+ <=> Episterone + NADH + CO2 + H+ (R12375, EC 1.1.1.418). Catalysed by plant 3beta-hydroxysteroid-4alpha-carboxylate 3-dehydrogenase: 115739197, 115741092.
(19) Episterone => Episterol. Reaction R12400. No gene is listed for this step.
(20) Episterol => 5-Dehydroepisterol. Episterol + 2 Ferrocytochrome b5 + Oxygen + 2 H+ <=> 5-Dehydroepisterol + 2 Ferricytochrome b5 + 2 H2O (R07491, EC 1.14.19.20). Catalysed by Delta7-sterol 5-desaturase: 115745407.
(21) 5-Dehydroepisterol <=> 24-Methylenecholesterol (R07492, EC 1.3.1.21). Catalysed by 7-dehydrocholesterol reductase: 115752667.
(22) 24-Methylenecholesterol => Campesterol. 24-Methylenecholesterol + NADPH + H+ <=> Campesterol + NADP+ (R07493, EC 1.3.1.-). Catalysed by Delta24-sterol reductase: 115738300.

Cholesterol biosynthesis, FPP => cholesterol (module M00101, partly present):
(1) trans,trans-Farnesyl diphosphate => Presqualene diphosphate. 2 trans,trans-Farnesyl diphosphate <=> Diphosphate + Presqualene diphosphate (R00702, EC 2.5.1.21). Catalysed by farnesyl-diphosphate farnesyltransferase: 115726796, 115742015, 115754611.
(2) Presqualene diphosphate => Squalene. Presqualene diphosphate + NADPH + H+ <=> Diphosphate + Squalene + NADP+ (R02872, EC 2.5.1.21). Catalysed by farnesyl-diphosphate farnesyltransferase: 115726796, 115742015, 115754611.
(3) Squalene => (S)-2,3-Epoxysqualene. Squalene + Oxygen + [Reduced NADPH---hemoprotein reductase] <=> (S)-2,3-Epoxysqualene + [Oxidized NADPH---hemoprotein reductase] + H2O (R02874, EC 1.14.14.17). Catalysed by squalene monooxygenase: 115735906, 115739444, 115739482, 115746374.
(4) (S)-2,3-Epoxysqualene => Lanosterol. Reaction R03199. No gene is listed for this step.
(5) Lanosterol => 4,4-Dimethyl-5alpha-cholesta-8,14,24-trien-3beta-ol. Lanosterol + 3 [Reduced NADPH---hemoprotein reductase] + 3 Oxygen <=> 4,4-Dimethyl-5alpha-cholesta-8,14,24-trien-3beta-ol + Formate + 3 [Oxidized NADPH---hemoprotein reductase] + 4 H2O (R05640, EC 1.14.14.154). Catalysed by sterol 14alpha-demethylase: 115753200.
(6) 4,4-Dimethyl-5alpha-cholesta-8,14,24-trien-3beta-ol => 14-Demethyllanosterol. 14-Demethyllanosterol + NADP+ <=> 4,4-Dimethyl-5alpha-cholesta-8,14,24-trien-3beta-ol + NADPH + H+ (R05639, EC 1.3.1.70). Catalysed by Delta14-sterol reductase: 115735082.
(7) 14-Demethyllanosterol => 4alpha-Methylzymosterol-4-carboxylate. Reaction R07509. No gene is listed for this step.
(8) 4alpha-Methylzymosterol-4-carboxylate => 3-Keto-4-methylzymosterol. Reaction R07494. No gene is listed for this step.
(9) 3-Keto-4-methylzymosterol => 4alpha-Methylzymosterol. Reaction R07495. No gene is listed for this step.
(10) 4alpha-Methylzymosterol => 4alpha-Carboxy-5alpha-cholesta-8,24-dien-3beta-ol. Reaction R12403. No gene is listed for this step.
(11) 4alpha-Carboxy-5alpha-cholesta-8,24-dien-3beta-ol => Zymosterone. Reaction R12404. No gene is listed for this step.
(12) Zymosterone => Zymosterol. Reaction R12405. No gene is listed for this step.
(13) Zymosterol <=> 5alpha-Cholest-8-en-3beta-ol. Zymosterol + NADPH + H+ <=> 5alpha-Cholest-8-en-3beta-ol + NADP+ (R07498, EC 1.3.1.72). Catalysed by Delta24-sterol reductase: 115738300.
(14) 5alpha-Cholest-8-en-3beta-ol => Lathosterol. Lathosterol <=> 5alpha-Cholest-8-en-3beta-ol (R03353, EC 5.3.3.5). Catalysed by cholestenol Delta-isomerase: 115745355, 115745370.
(15) Lathosterol => 7-Dehydrocholesterol. Lathosterol + 2 Ferrocytochrome b5 + Oxygen + 2 H+ <=> 7-Dehydrocholesterol + 2 Ferricytochrome b5 + 2 H2O (R07215, EC 1.14.19.20). Catalysed by Delta7-sterol 5-desaturase: 115745407.
(16) 7-Dehydrocholesterol => Cholesterol. Cholesterol + NAD+ <=> 7-Dehydrocholesterol + NADH + H+ (R01451, EC 1.3.1.21). Catalysed by 7-dehydrocholesterol reductase: 115752667. Alternatively: Cholesterol + NADP+ <=> 7-Dehydrocholesterol + NADPH + H+ (R01456, EC 1.3.1.21). Catalysed by 7-dehydrocholesterol reductase: 115752667.

Further reactions:
- Zymosterol => Fecosterol. S-Adenosyl-L-methionine + Zymosterol <=> S-Adenosyl-L-homocysteine + Fecosterol (R04427, EC 2.1.1.41). Catalysed by sterol 24-C-methyltransferase: 115753046, 115753057.
- beta-Sitosterol => Stigmasterol. beta-Sitosterol + NADPH + H+ + Oxygen <=> Stigmasterol + NADP+ + 2 H2O (R07489, EC 1.14.19.41). Catalysed by sterol 22-desaturase: 115731219, 125316705.
- Episterol => 5,7,24(28)-Ergostatrienol. Episterol + 2 Ferrocytochrome b5 + Oxygen + 2 H+ <=> 5,7,24(28)-Ergostatrienol + 2 Ferricytochrome b5 + 2 H2O (R07505). Catalysed by Delta7-sterol 5-desaturase: 115745407.
- 24-Methylenecholesterol => 24-epi-Campesterol. 24-Methylenecholesterol + NADPH + H+ <=> 24-epi-Campesterol + NADP+ (R11096, EC 1.3.1.-). Catalysed by Delta24-sterol reductase: 115738300.
- 24-epi-Campesterol => Brassicasterol. 24-epi-Campesterol + NADPH + H+ + Oxygen <=> Brassicasterol + NADP+ + 2 H2O (R11097, EC 1.14.19.41). Catalysed by sterol 22-desaturase: 115731219, 125316705.
- Lanosterol <=> 24,25-Dihydrolanosterol. Lanosterol + NADPH + H+ <=> 24,25-Dihydrolanosterol + NADP+ (R03689, EC 1.3.1.72). Catalysed by Delta24-sterol reductase: 115738300.
- Lanosterol => 4,4-Dimethyl-5alpha-cholesta-8,14,24-trien-3beta-ol. Lanosterol + 6 Reduced ferredoxin + 6 H+ + 3 Oxygen <=> 4,4-Dimethyl-5alpha-cholesta-8,14,24-trien-3beta-ol + Formate + 6 Oxidized ferredoxin + 4 H2O (R12323, EC 1.14.15.36). Catalysed by sterol 14alpha-demethylase: 115753200.
- 14-Demethyllanosterol <=> 4,4-Dimethyl-5alpha-cholesta-8-en-3beta-ol. 14-Demethyllanosterol + NADPH + H+ <=> 4,4-Dimethyl-5alpha-cholesta-8-en-3beta-ol + NADP+ (R07499, EC 1.3.1.72). Catalysed by Delta24-sterol reductase: 115738300.
- Zymosterol <=> 5alpha-Cholesta-7,24-dien-3beta-ol (R04804, EC 5.3.3.5). Catalysed by cholestenol Delta-isomerase: 115745355, 115745370.
- 7-Dehydrodesmosterol <=> 7-Dehydrocholesterol. 7-Dehydrodesmosterol + NADPH + H+ <=> 7-Dehydrocholesterol + NADP+ (R07507, EC 1.3.1.72). Catalysed by Delta24-sterol reductase: 115738300.
- Lathosterol <=> 5alpha-Cholesta-7,24-dien-3beta-ol. Lathosterol + NADP+ <=> 5alpha-Cholesta-7,24-dien-3beta-ol + NADPH + H+ (R05703, EC 1.3.1.72). Catalysed by Delta24-sterol reductase: 115738300.
- Cholesterol <=> Desmosterol. Cholesterol + NADP+ <=> Desmosterol + H+ + NADPH (R01457, EC 1.3.1.72). Catalysed by Delta24-sterol reductase: 115738300.
- Cholesterol ester => Cholesterol. Cholesterol ester + H2O <=> Cholesterol + Fatty acid (R01462, EC 3.1.1.13). Catalysed by lysosomal acid lipase/cholesteryl ester hydrolase: 115735588, 115747588, 115747676; TAG lipase / steryl ester hydrolase / phospholipase A2 / LPA acyltransferase: 115731374, 115737691.

Modules complete in this genome:
- Phytosterol biosynthesis, squalene 2,3-epoxide => campesterol/sitosterol (M00917)
